# Neuroactive ligand signaling - Nanorana parkeri (Xizang Plateau frog)
KEGG pathway npr04082
Organism: Nanorana parkeri (Xizang Plateau frog) (Eukaryotes > Animals > Amphibians > Anura)
Genes are placed on KEGG's reference pathway by orthology. The organism may not use every step.
Class: Environmental Information Processing > Signaling molecules and interaction

Neuroactive ligand signaling is a process where receptors and ligands on the cell membrane initiate intracellular signaling pathways. It plays a crucial role in the development of various brain disorders.

[Interactions and regulation (reference wiring, genes placed by orthology)]
L-Glutamate is linked to GRM1/GRM5, GRM2 group (GRM2, GRM3, GRM7, 108788257 [GRM6], 108804841 [GRM8]), GRIN3A group (GRIN3A, GRIN3B, GRIN1, GRIN2A, GRIN2B, GRIN2C, GRIN2D), GRIA1 group (GRIA1, GRIA2, GRIA3, GRIA4), GRIK1 group (GRIK1, GRIK3, GRIK4, GRIK5, 108792938 [GRIK2]) and SLC1A1 group (SLC1A1, SLC1A3, SLC1A7, 108789634 [SLC1A6]) (relation type not given).
GRM1/GRM5 activates 108788493 [GNAQ] and GNAS/108784456 [GNAS].
108788493 [GNAQ] activates PLCB2 group (PLCB2, PLCB3, PLCB4, PLCB1).
PLCB2 group is linked to PRKCB/PRKCG via Diacylglycerol.
GNAS/108784456 [GNAS] activates ADCY1 group (ADCY1, ADCY3, ADCY7, ADCY8, ADCY9, ADCY4, 108801019 [ADCY5], 108802250 [ADCY6]).
ADCY1 group is linked to PRKACB/108790539 [PKA] via 3',5'-Cyclic AMP.
GRM2 group activates GNB5 group (GNB5, GNAI3, GNAI1, GNAO1, GNB1, GNB3, GNG3, GNG4, GNG5, GNG7, GNG10, GNGT1, GNGT2, GNG13, GNG2, GNG12, GNB4, 108803716 [GNAI]).
GNB5 group inhibits ADCY3 group (ADCY1, ADCY3, ADCY7, ADCY8, ADCY9, ADCY4, GABRR3, 108801019 [ADCY5], 108802250 [ADCY6]).
Calcium cation/Sodium cation is linked to GRIN3A group (relation type not given).
Sodium cation is linked to GRIA1 group (relation type not given).
L-Adrenaline/L-Noradrenaline is linked to ADRA1D/ADRA1B/108791007 [ADRA1A], ADRB1/108803519 [ADRB2], ADRA2A group (ADRA2A, ADRA2B, ADRA2C, 108783754 [ADRA2C]) and 108797886 [SLC6A2] (relation type not given).
ADRA1D/ADRA1B/108791007 [ADRA1A] activates GNA11/108788493 [GNAQ].
GNA11/108788493 [GNAQ] activates PLCB2 group.
ADRA2A group activates GNB5 group.
GNB5 group inhibits ADCY1 group.
ADRB1/108803519 [ADRB2] activates GNAS/108784456 [GNAS].
L-Adrenaline/L-Noradrenaline is linked to SLC18A1 (relation type not given).
Sodium cation/Calcium cation is linked to GRIK1 group (relation type not given).
L-Glutamate is linked to SLC17A8/SLC17A6/108797019 [SLC17A6_7_8] (relation type not given).
Histamine is linked to HRH1, 108793722 [HRH2]/108794958 [HRH2] and HRH3 (relation type not given).
HRH3 activates GNB5 group.
108793722 [HRH2]/108794958 [HRH2] activates GNAS/108784456 [GNAS].
HRH1 activates GNA11/108788493 [GNAQ].
Histamine is linked to SLC18A1 (relation type not given).
4-Aminobutanoate is linked to GABBR1/GABBR2, GABRR3 group (GABRR3, GABRA1, GABRA5, GABRA3, GABRB3, GABRB1, GABRD, GABRG2, GABRG3, GABRP, 108790287 [GABRA], 108793691 [GABRA], 108785113 [GABRB], 108805022 [GABRQ]) and SLC6A1 group (SLC6A1, SLC6A11, SLC6A12, 108804619 [SLC6A1], 108804599 [SLC6A12], 108804618 [SLC6A13]) (relation type not given).
GABBR1/GABBR2 activates GNB5 group.
Glycine is linked to GLRA1/GLRB/GLRA3 and SLC6A5/SLC6A9 (relation type not given).
Cl- is linked to GLRA1/GLRB/GLRA3 (relation type not given).
4-Aminobutanoate is linked to SLC32A1 (relation type not given).
ATP/ADP/UTP is linked to P2RY2 group (P2RY2, P2RY4, P2RY6, P2RY11, 108803933 [P2RY1], 108796044 [P2RY2], 108791488 [P2RY4]) (relation type not given).
P2RY2 group activates GNA11/108788493 [GNAQ].
ATP is linked to P2RY11 (relation type not given).
P2RY11 activates GNAS/108784456 [GNAS].
Acetylcholine is linked to CHRM1/CHRM5, CHRM2/CHRM4 and CHRNA4 group (CHRNA4, CHRNA7, CHRNB2, CHRNB4, CHRNA6, 108800695 [CHRNA3], 108788185 [CHRNA7]) (relation type not given).
CHRM2/CHRM4 activates GNB5 group.
CHRM1/CHRM5 activates GNA11/108788493 [GNAQ].
Glycine is linked to SLC32A1 (relation type not given).
ADP/UDP-glucose is linked to P2RY12/P2RY14/108794791 [P2RY13] (relation type not given).
P2RY12/P2RY14/108794791 [P2RY13] activates GNB5 group.
ATP is linked to P2RX2 group (P2RX2, P2RX1, P2RX3, P2RX4, P2RX5, 108800508 [P2RX6]) (relation type not given).
ATP is linked to ADORA1/108789667 [ADORA3] (relation type not given).
ADORA1/108789667 [ADORA3] activates GNAS/108784456 [GNAS].
Adenosine is linked to ADORA2A/ADORA2B (relation type not given).
ADORA2A/ADORA2B activates GNB5 group.
Sodium cation/Calcium cation is linked to P2RX2 group (relation type not given).
ACHE is linked to CHAT via Choline.
CHAT is linked to SLC18A3 via Acetylcholine.
Sodium cation/Calcium cation is linked to CHRNA4 group (relation type not given).
POMC activates MC3R/108802086 [MC4R].
MC3R/108802086 [MC4R] activates GNAS/108784456 [GNAS].
ATP is linked to SLC17A9 (relation type not given).
Dopamine is linked to DRD1, DRD5/108792009 [DRD5], DRD2/DRD4 and SLC6A3 (relation type not given).
DRD1 activates 108788493 [GNAQ].
DRD2/DRD4 activates GNB5 group.
GNB5 group inhibits 108801019 [ADCY5].
DRD5/108792009 [DRD5] activates GNAL group (GNAL, GNAS, 108798434 [GNAL], 108784456 [GNAS]).
GNAL group activates 108801019 [ADCY5].
108801019 [ADCY5] is linked to PRKACB/108790539 [PKA] via 3',5'-Cyclic AMP.
Dopamine is linked to SLC18A1 (relation type not given).
AGRP inhibits MC3R/108802086 [MC4R].
POMC activates OPRD1 group (OPRD1, OPRK1, OPRL1, OPRM1, 108789492 [OGFR]).
OPRD1 group activates GNB5 group.
PDYN activates OPRD1 group.
PENK activates OPRD1 group.
TAC1 activates 108788967 [TACR1].
108788967 [TACR1] activates GNA11/108788493 [GNAQ].
Serotonin is linked to HTR2C/HTR2A/HTR2B, HTR4 group (HTR4, HTR6, HTR7, 108795646 [HTR7]), HTR1E group (HTR1E, HTR1F, HTR1B, HTR1D, HTR1A, HTR5A), 108793906 [HTR3]/108793914 [HTR3] and SLC6A4/108790426 [SLC6A4] (relation type not given).
HTR1E group activates GNB5 group.
HTR4 group activates GNAS/108784456 [GNAS].
HTR2C/HTR2A/HTR2B activates GNA11/108788493 [GNAQ].
TAC3 activates 108798605 [TACR3].
108798605 [TACR3] activates GNA11/108788493 [GNAQ].
Sodium cation is linked to 108793906 [HTR3]/108793914 [HTR3] (relation type not given).
Serotonin is linked to SLC18A1 (relation type not given).

[Genes]
CHAT (108788608): choline O-acetyltransferase [K00623; EC 2.3.1.6]
ACHE (108791493): acetylcholinesterase isoform X1 [K01049; EC 3.1.1.7]
CHRM1 (108785248): muscarinic acetylcholine receptor M1 [K04129]
CHRM2 (108788723): muscarinic acetylcholine receptor M2 [K04130]
CHRM4 (108797320): muscarinic acetylcholine receptor M4 [K04132]
CHRM5 (108785168): muscarinic acetylcholine receptor M5 [K04133]
108791007: adrenergic receptor alpha-1A [K04135]
ADRA1B (108788121): alpha-1B adrenergic receptor [K04136]
ADRA1D (108796204): alpha-1D adrenergic receptor [K04137]
ADRA2A (108791938): adrenergic receptor alpha-2A [K04138]
ADRA2B (108797682): adrenergic receptor alpha-2B [K04139]
108783754: adrenergic receptor alpha-2C [K04140]
ADRA2C (108785823): adrenergic receptor alpha-2C [K04140]
ADRB1 (108802079): beta-1 adrenergic receptor [K04141]
108803519: adrenergic receptor beta-2 [K04142]
DRD1 (108787435): D(1A) dopamine receptor [K04144]
DRD2 (108797500): dopamine receptor D2 [K04145]
DRD4 (108786698): dopamine receptor D4 [K04147]
HRH1 (108792925): histamine H1 receptor [K04149]
108793722: histamine receptor H2 [K04150]
108794958: histamine receptor H2 [K04150]
HRH3 (108789841): histamine H3 receptor [K04151]
HTR1E (108785306): 5-hydroxytryptamine receptor 1 [K04153]
HTR1F (108792429): 5-hydroxytryptamine receptor 1 [K04153]
HTR1B (108798169): 5-hydroxytryptamine receptor 1 [K04153]
HTR1D (108800168): 5-hydroxytryptamine receptor 1 [K04153]
HTR1A (108801495): 5-hydroxytryptamine receptor 1 [K04153]
HTR2C (108787214): 5-hydroxytryptamine receptor 2C [K04157]
HTR2A (108797781): 5-hydroxytryptamine receptor 2A [K04157]
HTR2B (108804696): 5-hydroxytryptamine receptor 2B [K04157]
HTR4 (108784291): 5-hydroxytryptamine receptor 4 [K04160]
HTR5A (108785022): 5-hydroxytryptamine receptor 5A [K04161]
HTR6 (108800650): 5-hydroxytryptamine receptor 6 [K04162]
HTR7 (108792147): 5-hydroxytryptamine receptor 7 [K04163]
108795646: 5-hydroxytryptamine receptor 7 [K04163]
MC3R (108796308): melanocortin 3 receptor [K04201]
108802086: melanocortin 4 receptor [K04202]
OPRD1 (108786640): delta-type opioid receptor [K04213]
OPRK1 (108799831): kappa-type opioid receptor [K04214]
OPRM1 (108787619): mu-type opioid receptor [K04215]
OPRL1 (108789866): nociceptin receptor [K04216]
108788967: tachykinin receptor 1 [K04222]
108798605: tachykinin receptor 3 [K04224]
ADORA1 (108796147): adenosine receptor A1 [K04265]
ADORA2A (108787795): adenosine receptor A2a isoform X1 [K04266]
ADORA2B (108790722): adenosine receptor A2b [K04267]
108789667: adenosine receptor A3-like [K04268]
P2RY2 (108784435): P2Y purinoceptor 2 [K04269]
108796044: P2Y purinoceptor 2-like [K04269]
108803933: P2Y purinoceptor 1-like [K04270]
P2RY4 (108785617): P2Y purinoceptor 4 [K04271]
108791488: P2Y purinoceptor 4 [K04271]
P2RY6 (108784439): P2Y purinoceptor 6 [K04272]
P2RY12 (108794779): P2Y purinoceptor 12 [K04298]
P2RY14 (108794778): P2Y purinoceptor 14 [K04299]
PRKACB (108784350): cAMP-dependent protein kinase catalytic subunit beta isoform X1 [K04345; EC 2.7.11.11]
108790539: protein kinase A [K04345; EC 2.7.11.11]
GNG12 (108795949): guanine nucleotide-binding protein G(I)/G(S)/G(O) subunit gamma-12 [K04347]
GNAO1 (108793915): guanine nucleotide-binding protein G(o) subunit alpha isoform X1 [K04534]
GNB1 (108784330): guanine nucleotide-binding protein G(I)\/G(S)\/G(T) subunit beta-1 [K04536]
GNB4 (108785762): guanine nucleotide-binding protein subunit beta-4 [K04538]
GNB5 (108804345): guanine nucleotide-binding protein subunit beta-5 isoform X1 [K04539]
GNG3 (108794110): guanine nucleotide-binding protein G(I)\/G(S)\/G(O) subunit gamma-3 [K04540]
GNG4 (108787993): guanine nucleotide-binding protein G(I)\/G(S)\/G(O) subunit gamma-4 [K04541]
GNG5 (108791383): guanine nucleotide-binding protein G(I)\/G(S)\/G(O) subunit gamma-5 [K04542]
GNG7 (108798640): guanine nucleotide-binding protein G(I)\/G(S)\/G(O) subunit gamma-7 [K04543]
GNG10 (108798222): guanine nucleotide-binding protein G(I)\/G(S)\/G(O) subunit gamma-10 [K04545]
GNG13 (108796180): guanine nucleotide-binding protein G(I)\/G(S)\/G(O) subunit gamma-13 [K04547]
GNGT1 (108787903): guanine nucleotide-binding protein G(T) subunit gamma-T1 isoform X1 [K04548]
GNGT2 (108799382): guanine nucleotide-binding protein G(I)\/G(S)\/G(O) subunit gamma-T2 [K04549]
GRM1 (108787741): metabotropic glutamate receptor 1 [K04603]
GRM5 (108794764): metabotropic glutamate receptor 5 isoform X1 [K04604]
GRM2 (108793453): metabotropic glutamate receptor 2 [K04605]
GRM3 (108794073): metabotropic glutamate receptor 3 [K04606]
108788257: metabotropic glutamate receptor 6 [K04608]
GRM7 (108791917): metabotropic glutamate receptor 7 [K04609]
108804841: metabotropic glutamate receptor 8 [K04610]
GABBR1 (108793225): gamma-aminobutyric acid type B receptor [K04615]
GABBR2 (108794252): gamma-aminobutyric acid type B receptor [K04615]
GNAI3 (108795703): guanine nucleotide-binding protein G(k) subunit alpha [K04630]
GNAI1 (108796157): guanine nucleotide-binding protein G(i) subunit alpha-1 [K04630]
108803716: guanine nucleotide-binding protein G(i) subunit alpha-2-like [K04630]
108784456: guanine nucleotide-binding protein G(s) subunit alpha-like [K04632]
GNAS (108802775): guanine nucleotide-binding protein G(s) subunit alpha isoform X1 [K04632]
GNAL (108787315): guanine nucleotide-binding protein G(olf) subunit alpha [K04633]
108798434: guanine nucleotide-binding protein G(s) subunit alpha isoforms XLas-like [K04633]
108788493: guanine nucleotide-binding protein G(q) subunit alpha [K04634]
GNA11 (108791250): guanine nucleotide-binding protein subunit alpha-11 [K04635]
108800695: nicotinic acetylcholine receptor alpha-3 [K04805]
CHRNA4 (108789946): nicotinic acetylcholine receptor alpha-4 [K04806]
CHRNA6 (108788180): nicotinic acetylcholine receptor alpha-6 [K04808]
108788185: nicotinic acetylcholine receptor alpha-7 [K04809]
CHRNA7 (108793324): neuronal acetylcholine receptor subunit alpha-7 [K04809]
CHRNB2 (108798343): nicotinic acetylcholine receptor beta-2 [K04813]
CHRNB4 (108800694): nicotinic acetylcholine receptor beta-4 [K04815]
108793906: 5-hydroxytryptamine receptor 3A-like [K04819]
108793914: 5-hydroxytryptamine receptor 3A-like [K04819]
SLC6A1 (108785471): solute carrier family 6 (neurotransmitter transporter, GABA) member 1 [K05034]
108804619: solute carrier family 6 (neurotransmitter transporter, GABA) member 1 [K05034]
108797886: sodium-dependent noradrenaline transporter-like [K05035]
SLC6A3 (108802238): solute carrier family 6 (neurotransmitter transporter, dopamine) member 3 [K05036]
108790426: solute carrier family 6 (neurotransmitter transporter, serotonin) member 4 [K05037]
SLC6A4 (108794442): solute carrier family 6 (neurotransmitter transporter, serotonin) member 4 [K05037]
SLC6A5 (108785628): solute carrier family 6 (neurotransmitter transporter, glycine) member 5/9 [K05038]
SLC6A9 (108801335): solute carrier family 6 (neurotransmitter transporter, glycine) member 5/9 [K05038]
SLC6A11 (108785477): solute carrier family 6 (neurotransmitter transporter, GABA) member 11 [K05044]
108804599: solute carrier family 6 (neurotransmitter transporter, betaine/GABA) member 12 [K05045]
SLC6A12 (108804617): solute carrier family 6 (neurotransmitter transporter, betaine/GABA) member 12 [K05045]
108804618: solute carrier family 6 (neurotransmitter transporter, GABA) member 13 [K05046]
108790287: gamma-aminobutyric acid receptor subunit alpha [K05175]
GABRA1 (108790289): gamma-aminobutyric acid receptor subunit alpha [K05175]
GABRA5 (108792422): gamma-aminobutyric acid receptor subunit alpha [K05175]
108793691: gamma-aminobutyric acid receptor subunit alpha [K05175]
GABRA3 (108805041): gamma-aminobutyric acid receptor subunit alpha [K05175]
108785113: gamma-aminobutyric acid receptor subunit beta [K05181]
GABRB3 (108792364): gamma-aminobutyric acid receptor subunit beta [K05181]
GABRB1 (108793653): gamma-aminobutyric acid receptor subunit beta [K05181]
GABRD (108784325): gamma-aminobutyric acid receptor subunit delta [K05184]
GABRG2 (108790288): gamma-aminobutyric acid receptor subunit gamma [K05186]
GABRG3 (108792322): gamma-aminobutyric acid receptor subunit gamma [K05186]
GABRP (108797624): gamma-aminobutyric acid receptor subunit pi [K05189]
GABRR3 (108797259): gamma-aminobutyric acid receptor subunit rho-3 [K05190]
108805022: gamma-aminobutyric acid receptor subunit theta [K05192]
GLRA1 (108786321): glycine receptor alpha-1 [K05193]
GLRA3 (108795298): glycine receptor alpha-3 [K05195]
GLRB (108797650): glycine receptor beta [K05196]
GRIA1 (108789520): glutamate receptor 1 [K05197]
GRIA2 (108797651): glutamate receptor 2 [K05198]
GRIA3 (108788771): glutamate receptor 3 [K05199]
GRIA4 (108792414): glutamate receptor 4 [K05200]
GRIK1 (108786143): glutamate receptor, ionotropic kainate 1 [K05201]
108792938: glutamate receptor, ionotropic kainate 2 [K05202]
GRIK3 (108793175): glutamate receptor, ionotropic kainate 3 [K05203]
GRIK4 (108796164): glutamate receptor, ionotropic kainate 4 [K05204]
GRIK5 (108785669): glutamate receptor, ionotropic kainate 5 [K05205]
GRIN1 (108795933): glutamate receptor ionotropic, NMDA 1 isoform X1 [K05208]
GRIN2A (108794358): glutamate receptor ionotropic, NMDA 2A [K05209]
GRIN2B (108794295): glutamate receptor ionotropic, NMDA 2B [K05210]
GRIN2C (108797027): glutamate receptor ionotropic, NMDA 2C [K05211]
GRIN2D (108784206): glutamate receptor ionotropic, NMDA 2D [K05212]
GRIN3A (108794278): glutamate receptor ionotropic, NMDA 3A [K05213]
GRIN3B (108789494): glutamate receptor ionotropic, NMDA 3B [K05214]
P2RX1 (108784527): P2X purinoceptor 1 [K05215]
P2RX2 (108786245): P2X purinoceptor 2 [K05216]
P2RX3 (108797057): P2X purinoceptor 3 [K05217]
P2RX4 (108787253): P2X purinoceptor 4 [K05218]
P2RX5 (108787949): P2X purinoceptor 5 isoform X1 [K05219]
108800508: P2X purinoceptor 6 [K05221]
POMC (108799842): proopiomelanocortin [K05228]
AGRP (108789592): agouti related protein [K05231]
TAC1 (108785931): tachykinin 1 [K05239]
TAC3 (108797050): tachykinin 3 [K05240]
SLC1A1 (108791542): solute carrier family 1 (neuronal/epithelial high affinity glutamate transporter), member 1 [K05612]
SLC1A3 (108796749): excitatory amino acid transporter 1 [K05614]
108789634: solute carrier family 1 (high affinity glutamate/aspartate transporter), member 6 [K05617]
SLC1A7 (108783820): solute carrier family 1 (glutamate transporter), member 7 [K05618]
108792009: dopamine receptor D5 [K05840]
DRD5 (108796576): D(1B) dopamine receptor [K05840]
PLCB2 (108789286): 1-phosphatidylinositol 4,5-bisphosphate phosphodiesterase beta-2 [K05858; EC 3.1.4.11]
PLCB3 (108793965): 1-phosphatidylinositol 4,5-bisphosphate phosphodiesterase beta-3 [K05858; EC 3.1.4.11]
PLCB4 (108795338): 1-phosphatidylinositol 4,5-bisphosphate phosphodiesterase beta-4 isoform X1 [K05858; EC 3.1.4.11]
PLCB1 (108795563): 1-phosphatidylinositol 4,5-bisphosphate phosphodiesterase beta-1 [K05858; EC 3.1.4.11]
GNB3 (108796000): guanine nucleotide-binding protein G(I)\/G(S)\/G(T) subunit beta-3 [K07825]
GNG2 (108788577): guanine nucleotide-binding protein G(I)\/G(S)\/G(O) subunit gamma-2 [K07826]
ADCY1 (108796974): adenylate cyclase type 1 [K08041; EC 4.6.1.1]
ADCY3 (108795542): adenylate cyclase type 3 [K08043; EC 4.6.1.1]
ADCY4 (108788450): adenylate cyclase type 4 [K08044; EC 4.6.1.1]
108801019: adenylate cyclase type 5-like [K08045; EC 4.6.1.1]
108802250: adenylate cyclase type 6-like [K08046; EC 4.6.1.1]
ADCY7 (108794932): adenylate cyclase type 7 [K08047; EC 4.6.1.1]
ADCY8 (108788952): adenylate cyclase type 8 isoform X1 [K08048; EC 4.6.1.1]
ADCY9 (108790811): adenylate cyclase type 9 [K08049; EC 4.6.1.1]
SLC18A1 (108795038): MFS transporter, DHA1 family, solute carrier family 18 (vesicular amine transporter), member A1/2 [K08155]
P2RY11 (108802284): P2Y purinoceptor 11 [K08387]
108794791: P2Y purinoceptor 13 [K08388]
SLC17A8 (108787162): MFS transporter, ACS family, solute carrier family 17 (sodium-dependent inorganic phosphate cotransporter), member 6/7/8 [K12302]
SLC17A6 (108792274): MFS transporter, ACS family, solute carrier family 17 (sodium-dependent inorganic phosphate cotransporter), member 6/7/8 [K12302]
108797019: MFS transporter, ACS family, solute carrier family 17 (sodium-dependent inorganic phosphate cotransporter), member 6/7/8 [K12302]
SLC17A9 (108789759): MFS transporter, ACS family, solute carrier family 17 (sodium-dependent inorganic phosphate cotransporter), member 9 [K12303]
108787304: solute carrier family 5 (high affinity choline transporter), member 7 [K14387]
SLC5A7 (108795738): solute carrier family 5 (high affinity choline transporter), member 7 [K14387]
SLC18A3 (108788614): MFS transporter, DHA1 family, solute carrier family 18 (vesicular acetylcholine transporter), member A3 [K14636]
SLC32A1 (108791970): solute carrier family 32 (vesicular inhibitory amino acid transporter) [K15015]
PDYN (108786983): proenkephalin B (prodynorphin) [K15840]
PENK (108789964): proenkephalin A [K18832]
PRKCB (108791355): protein kinase C beta type isoform X1 [K19662; EC 2.7.11.13]
PRKCG (108797498): protein kinase C gamma type isoform X1 [K19663; EC 2.7.11.13]
108789492: opioid growth factor receptor-like [K27951]
